A KEGG organism pathway
Organism: Vibrio nigripulchritudo (Prokaryotes > Bacteria > other Gammaproteobacteria > Vibrio)
Genes are placed on KEGG's reference pathway by orthology. The organism may not use every step.

[Reactions]
  Succinate + Quinone => Fumarate + Hydroquinone. Quinone + Succinate <=> Hydroquinone + Fumarate (R02164, EC 1.3.5.1). Catalysed by succinate dehydrogenase flavoprotein subunit: sdhA (VIBNI_A2565); succinate dehydrogenase iron-sulfur subunit: sdhB (VIBNI_A2564); succinate dehydrogenase cytochrome b subunit: sdhC (VIBNI_A2567); succinate dehydrogenase membrane anchor subunit: sdhD (VIBNI_A2566); succinate dehydrogenase flavoprotein subunit: frdA (VIBNI_A3236); succinate dehydrogenase iron-sulfur subunit: frdB (VIBNI_A3237); succinate dehydrogenase subunit C: frdC (VIBNI_A3238); succinate dehydrogenase subunit D: frdD (VIBNI_A3239).

[Other genes on the map]
  ndh (VIBNI_A1068): NADH dehydrogenase [K03885; EC 1.6.5.9]
  petA (VIBNI_A0209): Ubiquinol-cytochrome c reductase iron-sulfur subunit [K00411; EC 7.1.1.8]
  petB (VIBNI_A0210): Cytochrome b [K00412]
  VIBNI_A0211: putative Cytochrome c1 [K00413]
  cyoE (VIBNI_A1006): protoheme IX farnesyltransferase [K02257; EC 2.5.1.141]
  cyoE (VIBNI_B1648): Protohaem IX farnesyltransferase [K02257; EC 2.5.1.141]
  cyoD (VIBNI_A1007): Cytochrome o ubiquinol oxidase protein cyoD [K02300]
  VIBNI_B1653: putative Cytochrome c oxidase, subunit III [K02276; EC 7.1.1.9]
  ctaD (VIBNI_B1655): Cytochrome c oxidase subunit 1 [K02274; EC 7.1.1.9]
  VIBNI_B1656: putative Cytochrome c oxidase, subunit II CoxB [K02275; EC 7.1.1.9]
  VIBNI_B1654: putative Cytochrome c oxidase assembly protein CtaG/Cox11 [K02258]
  VIBNI_B1649: putative Cytochrome oxidase assembly protein (COX15-CtaA) [K02259; EC 1.17.99.9]
  ctaD (VIBNI_A1746): Cytochrome c oxidase subunit 1 [K00404; EC 7.1.1.9]
  ccoO (VIBNI_A1745): Cytochrome c oxidase monoheme subunit [K00405]
  ccoQ (VIBNI_A1744): Cytochrome c oxidase, subunit CcoQ [K00407]
  ccoP (VIBNI_A1743): Cytochrome c oxidase diheme subunit [K00406]
  cyoC (VIBNI_A1008): Cytochrome o ubiquinol oxidase subunit 3 [K02299]
  cyoB (VIBNI_A1009): Ubiquinol oxidase subunit 1 [K02298; EC 7.1.1.3]
  cyoA (VIBNI_A1010): Ubiquinol oxidase subunit 2 [K02297; EC 7.1.1.3]
  cydA (VIBNI_A2264): Cytochrome d ubiquinol oxidase subunit 1 [K00425; EC 7.1.1.7]
  cydA (VIBNI_B0921): Cytochrome d ubiquinol oxidase subunit 1 [K00425; EC 7.1.1.7]
  cydB (VIBNI_A2263): Cytochrome d ubiquinol oxidase subunit 2 [K00426; EC 7.1.1.7]
  cydB (VIBNI_B0922): Cytochrome d ubiquinol oxidase subunit 2 [K00426; EC 7.1.1.7]
  VIBNI_A1018: putative Cytochrome c [K08738]
  atpA (VIBNI_A3863): ATP synthase subunit alpha [K02111; EC 7.1.2.2, 7.2.2.1]
  atpD (VIBNI_A3861): ATP synthase subunit beta [K02112; EC 7.1.2.2, 7.2.2.1]
  atpG (VIBNI_A3862): ATP synthase gamma chain [K02115]
  atpH (VIBNI_A3864): ATP synthase subunit delta [K02113]
  atpC (VIBNI_A3860): ATP synthase epsilon chain [K02114]
  atpB (VIBNI_A3867): ATP synthase subunit a [K02108]
  atpF (VIBNI_A3865): ATP synthase subunit b [K02109]
  atpE (VIBNI_A3866): ATP synthase subunit c [K02110]
  ppa (VIBNI_A3061): inorganic pyrophosphatase [K01507; EC 3.6.1.1]
  VIBNI_A1335: putative manganese-dependent inorganic pyrophosphatase [K15986; EC 3.6.1.1]
  ppk (VIBNI_A0409): polyphosphate kinase [K00937; EC 2.7.4.1]
  VIBNI_A1385: putative Polyphosphate kinase 2 [K22468; EC 2.7.4.34]

The pathway described above: Oxidative phosphorylation - Vibrio nigripulchritudo
KEGG pathway vni00190
Class: Metabolism > Energy metabolism

[Modules complete in this genome]
  Fumarate reductase, prokaryotes (M00150)
  Cytochrome c oxidase, cbb3-type (M00156)
  Succinate dehydrogenase, prokaryotes (M00149)
  Cytochrome bc1 complex respiratory unit (M00151)
  Cytochrome c oxidase, prokaryotes (M00155)
  Cytochrome o ubiquinol oxidase (M00417)
  F-type ATPase, prokaryotes and chloroplasts (M00157)
